Pathway: Glycerophospholipid metabolism - Sulfuricella denitrificans
KEGG pathway sdr00564
Organism: Sulfuricella denitrificans (Prokaryotes > Bacteria > Betaproteobacteria > Sulfuricella)
Genes are placed on KEGG's reference pathway by orthology. The organism may not use every step.
Class: Metabolism > Lipid metabolism

[Phosphatidylethanolamine (PE) biosynthesis, PA => PS => PE (module M00093, complete in this genome)]
Step 1: Phosphatidate => CDP-diacylglycerol. CTP + Phosphatidate <=> Diphosphate + CDP-diacylglycerol (R01799, EC 2.7.7.41). Catalysed by phosphatidate cytidylyltransferase: SCD_n01630.
Step 2: CDP-diacylglycerol => Phosphatidylserine. CDP-diacylglycerol + L-Serine <=> CMP + Phosphatidylserine (R01800, EC 2.7.8.8). Catalysed by CDP-diacylglycerol---serine O-phosphatidyltransferase: SCD_n00709, SCD_n00822.
Step 3: Phosphatidylserine => Phosphatidylethanolamine. Phosphatidylserine <=> Phosphatidylethanolamine + CO2 (R02055, EC 4.1.1.65). Catalysed by phosphatidylserine decarboxylase: psd (SCD_n00821).

[Further reactions]
- 1,2-Diacyl-sn-glycerol => Phosphatidate. ATP + 1,2-Diacyl-sn-glycerol <=> ADP + Phosphatidate (R02240, EC 2.7.1.107). Catalysed by diacylglycerol kinase (ATP): SCD_n02777.
- sn-Glycerol 3-phosphate <=> Glycerone phosphate. sn-Glycerol 3-phosphate + NAD+ <=> Glycerone phosphate + NADH + H+ (R00842, EC 1.1.1.94). Catalysed by glycerol-3-phosphate dehydrogenase (NAD(P)+): gpsA (SCD_n02688).
- 1-Acyl-sn-glycerol 3-phosphate => Phosphatidate. Phosphatidate + CoA <=> 1-Acyl-sn-glycerol 3-phosphate + Acyl-CoA (R02241, EC 2.3.1.51). Catalysed by 1-acyl-sn-glycerol-3-phosphate acyltransferase: SCD_n02566, SCD_n02773.
- 2,3-Bis-(O-geranylgeranyl)-sn-glycerol 1-phosphate => 2,3-Bis-(O-phytanyl)-sn-glycerol 1-phosphate. 2,3-Bis-(O-phytanyl)-sn-glycerol 1-phosphate + 8 NAD+ <=> 2,3-Bis-(O-geranylgeranyl)-sn-glycerol 1-phosphate + 8 NADH + 8 H+ (R10325, EC 1.3.1.101). Catalysed by digeranylgeranylglycerophospholipid reductase: SCD_n00804.
- 2,3-Bis-(O-geranylgeranyl)-sn-glycerol 1-phosphate => 2,3-Bis-(O-phytanyl)-sn-glycerol 1-phosphate. 2,3-Bis-(O-phytanyl)-sn-glycerol 1-phosphate + 8 NADP+ <=> 2,3-Bis-(O-geranylgeranyl)-sn-glycerol 1-phosphate + 8 NADPH + 8 H+ (R10326, EC 1.3.1.101). Catalysed by digeranylgeranylglycerophospholipid reductase: SCD_n00804.
- 2,3-Bis-(O-geranylgeranyl)-sn-glycerol 1-phosphate => 2,3-Bis-(O-phytanyl)-sn-glycerol 1-phosphate. 2,3-Bis-(O-phytanyl)-sn-glycerol 1-phosphate + Acceptor <=> 2,3-Bis-(O-geranylgeranyl)-sn-glycerol 1-phosphate + Reduced acceptor (R10331, EC 1.3.7.11). Catalysed by digeranylgeranylglycerophospholipid reductase: SCD_n00804.
- sn-Glycerol 3-phosphate <=> Glycerone phosphate. sn-Glycerol 3-phosphate + NADP+ <=> Glycerone phosphate + NADPH + H+ (R00844, EC 1.1.1.94). Catalysed by glycerol-3-phosphate dehydrogenase (NAD(P)+): gpsA.
- sn-Glycerol 3-phosphate => 1-Acyl-sn-glycerol 3-phosphate. Acyl phosphate + sn-Glycerol 3-phosphate <=> 1-Acyl-sn-glycerol 3-phosphate + Orthophosphate (R12241, EC 2.3.1.275). Catalysed by acyl phosphate:glycerol-3-phosphate acyltransferase: SCD_n02453.
- Phosphatidylglycerophosphate => Phosphatidylglycerol. Phosphatidylglycerophosphate + H2O <=> Phosphatidylglycerol + Orthophosphate (R02029, EC 3.1.3.27). Catalysed by phosphatidylglycerophosphatase A: SCD_n00846.
- CDP-diacylglycerol + Phosphatidylglycerol => Cardiolipin. Phosphatidylglycerol + CDP-diacylglycerol <=> Cardiolipin + CMP (R02030, EC 2.7.8.41). Catalysed by cardiolipin synthase (CMP-forming): SCD_n01294.
- Phosphatidylglycerol => Cardiolipin. 2 Phosphatidylglycerol <=> Cardiolipin + Glycerol (R07390, EC 2.7.8.-). Catalysed by cardiolipin synthase A/B: SCD_n00667.
- Phosphatidylglycerol => Cardiolipin. Phosphatidylglycerol + Phosphatidylethanolamine <=> Cardiolipin + Ethanolamine (R11062, EC 2.7.8.-). Catalysed by cardiolipin synthase C: SCD_n03075.

[Modules complete in this genome]
- Phosphatidylethanolamine (PE) biosynthesis, PA => PS => PE (M00093)
